# RNA biosynthesis > RNA polymerase III-dependent transcription > TFIIIb transcription factor complex > component BDP1

Organism: Beta vulgaris subsp. vulgaris
Source: MapMan bin assignment (MapMan store resource 534)

Genes assigned to this bin (1):
- bv3_051000_zcce

Identifier: 15.4.3.2
Parent bin: RNA biosynthesis > RNA polymerase III-dependent transcription > TFIIIb transcription factor complex
